A KEGG organism pathway
Organism: Natrialbaceae archaeon AArc-T1-2 (Prokaryotes > Archaea > Methanobacteriota > Natrarchaeobaculum)
Genes are placed on KEGG's reference pathway by orthology. The organism may not use every step.

## Reactions
* beta-Alanine <=> 3-Oxopropanoate. beta-Alanine + 2-Oxoglutarate <=> 3-Oxopropanoate + L-Glutamate (R00908, EC 2.6.1.19). Catalysed by 4-aminobutyrate aminotransferase: QQ977_01355.
* beta-Alanine => D-4'-Phosphopantothenate. ATP + (R)-4-Phosphopantoate + beta-Alanine <=> AMP + Diphosphate + D-4'-Phosphopantothenate (R09379, EC 6.3.2.36). Catalysed by 4-phosphopantoate---beta-alanine ligase: QQ977_11885.
* L-Aspartate => beta-Alanine. L-Aspartate <=> beta-Alanine + CO2 (R00489, EC 4.1.1.11). Catalysed by tyrosine decarboxylase / aspartate 1-decarboxylase: mfnA (QQ977_09645).
* 3-Aminopropanal => beta-Alanine. 3-Aminopropanal + NAD+ + H2O <=> beta-Alanine + NADH + H+ (R00904, EC 1.2.1.3). Catalysed by aldehyde dehydrogenase (NAD+): QQ977_14080, QQ977_16370.
* 4-Aminobutyraldehyde => 4-Aminobutanoate. 4-Aminobutyraldehyde + NAD+ + H2O <=> 4-Aminobutanoate + NADH + H+ (R02549, EC 1.2.1.3). Catalysed by aldehyde dehydrogenase (NAD+): QQ977_14080, QQ977_16370.
* 1,3-Diaminopropane => 3-Aminopropanal. 1,3-Diaminopropane + Oxygen + H2O <=> 3-Aminopropanal + Ammonia + Hydrogen peroxide (R03139, EC 1.4.3.21). Catalysed by primary-amine oxidase: QQ977_09040.

This pathway is beta-Alanine metabolism - Natrialbaceae archaeon AArc-T1-2.
KEGG pathway nara00410
Class: Metabolism > Metabolism of other amino acids
